# Lysine biosynthesis - Pseudomonas azotoformans
KEGG pathway pazo00300
Organism: Pseudomonas azotoformans (Prokaryotes > Bacteria > other Gammaproteobacteria > Pseudomonas)
Genes are placed on KEGG's reference pathway by orthology. The organism may not use every step.
Class: Metabolism > Amino acid metabolism

Lysine biosynthesis, succinyl-DAP pathway, aspartate => lysine (module M00016, partly present):
Step 1: L-Aspartate => 4-Phospho-L-aspartate. ATP + L-Aspartate <=> ADP + 4-Phospho-L-aspartate (R00480, EC 2.7.2.4). Catalysed by aspartate kinase: AYR47_30535.
Step 2: 4-Phospho-L-aspartate => L-Aspartate 4-semialdehyde. L-Aspartate 4-semialdehyde + Orthophosphate + NADP+ <=> 4-Phospho-L-aspartate + NADPH + H+ (R02291, EC 1.2.1.11). Catalysed by aspartate-semialdehyde dehydrogenase: AYR47_27515.
Step 3: L-Aspartate 4-semialdehyde => (2S,4S)-4-Hydroxy-2,3,4,5-tetrahydrodipicolinate. L-Aspartate 4-semialdehyde + Pyruvate <=> (2S,4S)-4-Hydroxy-2,3,4,5-tetrahydrodipicolinate + H2O (R10147, EC 4.3.3.7). Catalysed by 4-hydroxy-tetrahydrodipicolinate synthase: AYR47_14280, AYR47_14590, AYR47_23515.
Step 4: (2S,4S)-4-Hydroxy-2,3,4,5-tetrahydrodipicolinate => 2,3,4,5-Tetrahydrodipicolinate. Reaction R04198 or R04199. No gene is listed for this step.
Step 5: 2,3,4,5-Tetrahydrodipicolinate => N-Succinyl-2-L-amino-6-oxoheptanedioate. Succinyl-CoA + 2,3,4,5-Tetrahydrodipicolinate + H2O <=> CoA + N-Succinyl-2-L-amino-6-oxoheptanedioate (R04365, EC 2.3.1.117). Catalysed by 2,3,4,5-tetrahydropyridine-2,6-dicarboxylate N-succinyltransferase: AYR47_13525.
Step 6: N-Succinyl-2-L-amino-6-oxoheptanedioate <=> N-Succinyl-LL-2,6-diaminoheptanedioate. N-Succinyl-LL-2,6-diaminoheptanedioate + 2-Oxoglutarate <=> N-Succinyl-2-L-amino-6-oxoheptanedioate + L-Glutamate (R04475, EC 2.6.1.17). Catalysed by acetylornithine/N-succinyldiaminopimelate aminotransferase: AYR47_04205, AYR47_15275; N-succinyldiaminopimelate aminotransferase: AYR47_13540.
Step 7: N-Succinyl-LL-2,6-diaminoheptanedioate => LL-2,6-Diaminoheptanedioate. N-Succinyl-LL-2,6-diaminoheptanedioate + H2O <=> Succinate + LL-2,6-Diaminoheptanedioate (R02734, EC 3.5.1.18). Catalysed by succinyl-diaminopimelate desuccinylase: AYR47_13500.
Step 8: LL-2,6-Diaminoheptanedioate <=> meso-2,6-Diaminoheptanedioate (R02735, EC 5.1.1.7). Catalysed by diaminopimelate epimerase: AYR47_05900, AYR47_17220, AYR47_24825.
Step 9: meso-2,6-Diaminoheptanedioate => L-Lysine. meso-2,6-Diaminoheptanedioate <=> L-Lysine + CO2 (R00451, EC 4.1.1.20). Catalysed by diaminopimelate decarboxylase: AYR47_05895.

Further reactions:
* 2-Oxoadipate <=> L-2-Aminoadipate. L-2-Aminoadipate + 2-Oxoglutarate <=> 2-Oxoadipate + L-Glutamate (R01939, EC 2.6.1.39). Catalysed by 2-aminoadipate transaminase: AYR47_28465.
* meso-2,6-Diaminoheptanedioate => UDP-N-acetylmuramoyl-L-alanyl-gamma-D-glutamyl-meso-2,6-diaminopimelate. ATP + UDP-N-acetylmuramoyl-L-alanyl-D-glutamate + meso-2,6-Diaminoheptanedioate <=> ADP + Orthophosphate + UDP-N-acetylmuramoyl-L-alanyl-gamma-D-glutamyl-meso-2,6-diaminopimelate (R02788, EC 6.3.2.13). Catalysed by UDP-N-acetylmuramoyl-L-alanyl-D-glutamate--2,6-diaminopimelate ligase: AYR47_11990.
* L-Homoserine <=> L-Aspartate 4-semialdehyde. L-Homoserine + NAD+ <=> L-Aspartate 4-semialdehyde + NADH + H+ (R01773, EC 1.1.1.3). Catalysed by homoserine dehydrogenase: AYR47_00935.
* L-Homoserine <=> L-Aspartate 4-semialdehyde. L-Homoserine + NADP+ <=> L-Aspartate 4-semialdehyde + NADPH + H+ (R01775, EC 1.1.1.3). Catalysed by homoserine dehydrogenase: AYR47_00935.
